# D-Amino acid metabolism - Rhizosphaericola mali
KEGG pathway arac00470
Organism: Rhizosphaericola mali (Prokaryotes > Bacteria > Bacteroidota > Rhizosphaericola)
Derived from the reference map by orthology, which does not show that the pathway is active here.
Class: Metabolism > Metabolism of other amino acids

Hydroxyproline degradation, trans-4-hydroxy-L-proline => 2-oxoglutarate (module M00948, partly present)
1. Hydroxyproline <=> cis-4-Hydroxy-D-proline (R03296, EC 5.1.1.8). Catalysed by 4-hydroxyproline epimerase: E0W69_010865.
2. cis-4-Hydroxy-D-proline => 1-Pyrroline-4-hydroxy-2-carboxylate. Reaction R11428. No gene is listed for this step.
3. 1-Pyrroline-4-hydroxy-2-carboxylate => 2,5-Dioxopentanoate. 1-Pyrroline-4-hydroxy-2-carboxylate + H2O <=> 2,5-Dioxopentanoate + Ammonia (R02280, EC 3.5.4.22). Catalysed by 1-pyrroline-4-hydroxy-2-carboxylate deaminase: E0W69_010875.
4. 2,5-Dioxopentanoate => 2-Oxoglutarate. 2,5-Dioxopentanoate + NADP+ + H2O <=> 2-Oxoglutarate + NADPH + H+ (R00264, EC 1.2.1.26). Catalysed by 2,5-dioxopentanoate dehydrogenase: E0W69_010870.

Further reactions
L-Alanine <=> D-Alanine (R00401, EC 5.1.1.1). Catalysed by Alr-MurF fusion protein: E0W69_016470.
D-Alanine => D-Alanyl-D-alanine. ATP + 2 D-Alanine <=> ADP + Orthophosphate + D-Alanyl-D-alanine (R01150, EC 6.3.2.4). Catalysed by D-alanine-D-alanine ligase: E0W69_001060.
L-Aspartate <=> D-Aspartate (R00491, EC 5.1.1.13). Catalysed by aspartate racemase: E0W69_016065, E0W69_009060.
D-Glutamate => UDP-N-acetylmuramoyl-L-alanyl-D-glutamate. ATP + UDP-N-acetylmuramoyl-L-alanine + D-Glutamate <=> ADP + Orthophosphate + UDP-N-acetylmuramoyl-L-alanyl-D-glutamate (R02783, EC 6.3.2.9). Catalysed by UDP-N-acetylmuramoylalanine--D-glutamate ligase: murD (E0W69_020220).
N-Acetyl-D-glutamate <=> N-Acetyl-L-glutamate (R13097, EC 5.1.1.25). Catalysed by L-Ala-D/L-Glu epimerase / N-acetyl-D-glutamate racemase: E0W69_003305, E0W69_003700, E0W69_013225.
L-Glutamate <=> D-Glutamate (R00260, EC 5.1.1.3). Catalysed by glutamate racemase: murI (E0W69_019560).
D-Phenylalanine => Phenylpyruvate. D-Phenylalanine + H2O + Quinone <=> Phenylpyruvate + Ammonia + Hydroquinone (R01374, EC 1.4.5.1). Catalysed by D-amino-acid dehydrogenase: E0W69_010850.
LL-2,6-Diaminoheptanedioate <=> meso-2,6-Diaminoheptanedioate (R02735, EC 5.1.1.7). Catalysed by diaminopimelate epimerase: E0W69_004145.
meso-2,6-Diaminoheptanedioate => L-Lysine. meso-2,6-Diaminoheptanedioate <=> L-Lysine + CO2 (R00451, EC 4.1.1.20). Catalysed by diaminopimelate decarboxylase: lysA (E0W69_010940).

Compounds on the reference map, across all species
Pyruvate; L-Glutamate; 2-Oxoglutarate; Oxaloacetate; Glycine; L-Alanine; L-Lysine; L-Aspartate; L-Arginine; L-Glutamine; L-Serine; L-Methionine; L-Ornithine; L-Phenylalanine; Acetaldehyde; L-Cysteine; D-Alanine; Putrescine; L-Histidine; L-Proline; Phenylpyruvate; L-Threonine; D-Glutamate; D-Aspartate; 5-Aminopentanoate; 2,5-Dioxopentanoate; D-Ornithine; N-Acetyl-L-glutamate; LL-2,6-Diaminoheptanedioate; meso-2,6-Diaminoheptanedioate; UDP-N-acetylmuramoyl-L-alanyl-D-glutamate; D-Lysine; D-Serine; D-Proline; D-Arginine; D-Cysteine; D-Glutamine; D-Threonine; D-Methionine; D-Alanyl-D-alanine; 5-Amino-2-oxopentanoic acid; Hydroxyproline; 4-Methylthio-2-oxobutanoic acid; Bacitracin; Cadaverine; D-Lombricine; 5-Oxo-D-proline; D-Phenylalanine; N-Phospho-D-lombricine; 6-Amino-2-oxohexanoate; 2-Amino-4-oxopentanoic acid; cis-4-Hydroxy-D-proline; 1-Pyrroline-2-carboxylate; 5-Guanidino-2-oxopentanoate; 5-D-Glutamyl-D-glutamyl-peptide; (2R,4S)-2,4-Diaminopentanoate; O-D-Alanyl-poly(ribitol phosphate); 1-Pyrroline-4-hydroxy-2-carboxylate; D-Alanyl-alanyl-poly(glycerolphosphate); (2R,5S)-2,5-Diaminohexanoate; N-Acetyl-D-phenylalanine; 2-Amino-5-oxohexanoate; Linatine; 2-Oxo-4-hydroxy-5-aminovalerate; Pyrrole-2-carboxylate; D-Histidine; Staphylopine; (2S)-2-Amino-4-{[(1R)-1-carboxy-2-(1H-imidazol-4-yl)ethyl]amino}butanoate; N-Acetyl-D-glutamate

Related pathways
Glycolysis / Gluconeogenesis; Citrate cycle (TCA cycle); Alanine, aspartate and glutamate metabolism; Glycine, serine and threonine metabolism; Cysteine and methionine metabolism; Lysine biosynthesis; Lysine degradation; Arginine and proline metabolism; Histidine metabolism; Phenylalanine metabolism; Peptidoglycan biosynthesis; Pyruvate metabolism
